Peroxisome - Coccidioides posadasii
KEGG pathway cpw04146
Organism: Coccidioides posadasii (Eukaryotes > Fungi > Ascomycetes > Eurotiomycetes)
Genes are placed on KEGG's reference pathway by orthology. The organism may not use every step.
Class: Cellular Processes > Transport and catabolism

Peroxisomes are essential organelles that play a key role in redox signalling and lipid homeostasis. They contribute to many crucial metabolic processes such as fatty acid oxidation, biosynthesis of ether lipids and free radical detoxification. The biogenesis of peroxisomes starts with the early peroxins PEX3, PEX16 and PEX19 and proceeds via several steps. The import of membrane proteins into peroxisomes needs PEX19 for recognition, targeting and insertion via docking at PEX3. Matrix proteins in the cytosol are recognized by peroxisomal targeting signals (PTS) and transported to the docking complex at the peroxisomal membrane. Peroxisomes' deficiencies lead to severe and often fatal inherited peroxisomal disorders (PD). PDs are usually classified in two groups. The first group is disorders of peroxisome biogenesis which include Zellweger syndrome, and the second group is single peroxisomal enzyme deficiencies.

Interactions and regulation (reference wiring, genes placed by orthology)
  Key: -> activation, -| inhibition, => induced expression, =| repressed expression, --- binding, -+- dissociation, ..> indirect effect, -/- lost interaction, ... state change.
  CPC735_043820 [PEX1] is linked to CPC735_039910 [PEX6] (relation type not given)
  CPC735_008770 [PEX7] is linked to CPC735_074250 [PEX5] (relation type not given)
  CPC735_074250 [PEX5] is linked to CPC735_006920 [PEX14] (relation type not given)
  CPC735_038460 [PEX13] is linked to CPC735_006920 [PEX14] (relation type not given)

Genes
  CPC735_037860: peroxisomal membrane protein PEX16, putative [K13335]
  CPC735_025660: Peroxin-3 family protein [K13336]
  CPC735_005310: hypothetical protein [K13337]
  CPC735_043820: peroxin-1, putative [K13338; EC 3.6.4.-]
  CPC735_039910: peroxin-6, putative [K13339; EC 3.6.4.-]
  CPC735_008770: peroxisome biogenesis factor 7, putative [K13341]
  CPC735_074250: TPR Domain containing protein [K13342]
  CPC735_006920: Peroxisomal membrane anchor family protein [K13343]
  CPC735_038460: peroxisomal membrane protein PAS20, putative [K13344]
  CPC735_018170: Pex2 / Pex12 amino terminal region containing protein [K13345]
  CPC735_044000: Pex2 / Pex12 amino terminal region family protein [K13346; EC 2.3.2.27]
  CPC735_072040: Peroxisome assembly protein CAR1, putative [K06664; EC 2.3.2.27, 2.3.2.36]
  CPC735_021110: Mpv17/PMP22 family protein [K13348]
  CPC735_038340: peroxisomal membrane protein, putative [K13350]
  CPC735_051310: peroxin-11, putative [K13352]
  CPC735_028340: Mitochondrial carrier protein [K13354]
  CPC735_074190: Thiamine pyrophosphate enzyme family [K12261; EC 4.1.2.63]
  CPC735_030530: alpha-methylacyl-CoA racemase, putative [K01796; EC 5.1.99.4]
  CPC735_067270: Phytanoyl-CoA dioxygenase family protein [K00477; EC 1.14.11.18]
  CPC735_034340: Acyl-CoA oxidase family protein [K00232; EC 1.3.3.6]
  CPC735_046330: Acyl-coenzyme A oxidase 1, peroxisomal, putative [K00232; EC 1.3.3.6]
  CPC735_046340: Acyl-CoA oxidase family protein [K00232; EC 1.3.3.6]
  CPC735_002460: Nonspecific lipid-transfer protein, mitochondrial precursor, putative [K08764; EC 2.3.1.176]
  CPC735_000370: Thiolase, C-terminal domain containing protein [K08764; EC 2.3.1.176]
  CPC735_073470: 3-ketoacyl-CoA thiolase B, peroxisomal precursor, putative [K07513; EC 2.3.1.16]
  CPC735_049210: 3-ketoacyl-CoA thiolase, peroxisomal precursor, putative [K07513; EC 2.3.1.16]
  CPC735_032630: 3-ketoacyl-CoA thiolase, peroxisomal precursor, putative [K07513; EC 2.3.1.16]
  CPC735_026800: peroxisomal 2,4-dienoyl-CoA reductase SPS19, putative [K13237; EC 1.3.1.124]
  CPC735_001430: delta(3,5)-delta(2,4)-dienoyl-CoA isomerase, mitochondrial precursor, putative [K12663; EC 5.3.3.21]
  CPC735_069590: ABC transporter family protein [K15628; EC 7.6.2.4]
  CPC735_025150: ABC transporter family protein [K15628; EC 7.6.2.4]
  CPC735_041850: Long-chain-fatty-acid-CoA ligase, putative [K01897; EC 6.2.1.3]
  CPC735_028290: long-chain-fatty-acid--CoA ligase, putative [K01897; EC 6.2.1.3]
  CPC735_013070: 3,2-trans-enoyl-CoA isomerase, putative [K13239; EC 5.3.3.8]
  CPC735_030000: hydrolase, NUDIX family protein [K03426; EC 3.6.1.22]
  CPC735_064710: carnitine O-acetyltransferase, mitochondrial precursor, putative [K00624; EC 2.3.1.7]
  CPC735_032900: Carnitine O-acyltransferase, putative [K00624; EC 2.3.1.7]
  CPC735_019450: mevalonate kinase, putative [K00869; EC 2.7.1.36]
  CPC735_034570: aminotransferase, class V family protein [K00830; EC 2.6.1.44, 2.6.1.45, 2.6.1.51]
  CPC735_015460: D-amino acid oxidase, putative [K00273; EC 1.4.3.3]
  CPC735_062000: FAD dependent oxidoreductase family protein [K00273; EC 1.4.3.3]
  CPC735_042850: Isocitrate dehydrogenase, mitochondrial precursor, putative [K00031; EC 1.1.1.42]
  CPC735_007000: conserved hypothetical protein [K00306; EC 1.5.3.1, 1.5.3.7]
  CPC735_064780: hydroxymethylglutaryl-CoA lyase, putative [K01640; EC 4.1.3.4]
  CPC735_009940: FMN-dependent dehydrogenase family protein [K11517; EC 1.1.3.15]
  CPC735_012670: Catalase A, putative [K03781; EC 1.11.1.6]
  CPC735_073920: catalase, putative [K03781; EC 1.11.1.6]
  CPC735_031280: Cu, Zn superoxide dismutase, putative [K04565; EC 1.15.1.1]
  CPC735_048820: Mn-superoxide dismutase, putative [K04564; EC 1.15.1.1]
  CPC735_020300: superoxide dismutase C-terminal domain containing protein [K04564; EC 1.15.1.1]
  CPC735_049500: xanthine dehydrogenase, putative [K00106; EC 1.17.1.4, 1.17.3.2]
